Folate biosynthesis - Bifidobacterium dentium Bd1
KEGG pathway bde00790
Organism: Bifidobacterium dentium Bd1 (Prokaryotes > Bacteria > Actinomycetota > Bifidobacterium)
The steps and any description are KEGG's general ones. This genome's genes are matched to them by orthology.
Class: Metabolism > Metabolism of cofactors and vitamins

Tetrahydrofolate biosynthesis, GTP => THF (module M00126, partly present):
1) GTP => Formamidopyrimidine nucleoside triphosphate. GTP + H2O <=> Formamidopyrimidine nucleoside triphosphate (R00428, EC 3.5.4.16). Catalysed by GTP cyclohydrolase IA: BDP_0550.
2) Formamidopyrimidine nucleoside triphosphate => 2,5-Diaminopyrimidine nucleoside triphosphate. Formamidopyrimidine nucleoside triphosphate + H2O <=> 2,5-Diaminopyrimidine nucleoside triphosphate + Formate (R05046, EC 3.5.4.16). Catalysed by GTP cyclohydrolase IA: BDP_0550.
3) 2,5-Diaminopyrimidine nucleoside triphosphate <=> 2,5-Diamino-6-(5'-triphosphoryl-3',4'-trihydroxy-2'-oxopentyl)-amino-4-oxopyrimidine (R05048, EC 3.5.4.16). Catalysed by GTP cyclohydrolase IA: BDP_0550.
4) 2,5-Diamino-6-(5'-triphosphoryl-3',4'-trihydroxy-2'-oxopentyl)-amino-4-oxopyrimidine => 7,8-Dihydroneopterin 3'-triphosphate. 7,8-Dihydroneopterin 3'-triphosphate + H2O <=> 2,5-Diamino-6-(5'-triphosphoryl-3',4'-trihydroxy-2'-oxopentyl)-amino-4-oxopyrimidine (R04639, EC 3.5.4.16). Catalysed by GTP cyclohydrolase IA: BDP_0550.
5) 7,8-Dihydroneopterin 3'-triphosphate => Dihydroneopterin phosphate. Reaction R04638. No gene is listed for this step.
6) Dihydroneopterin phosphate => 7,8-Dihydroneopterin. Reaction R04621. No gene is listed for this step.
- Alternative to steps 5-6: 7,8-Dihydroneopterin 3'-triphosphate => 7,8-Dihydroneopterin. 7,8-Dihydroneopterin 3'-triphosphate + 3 H2O <=> 7,8-Dihydroneopterin + 3 Orthophosphate (R04620, EC 3.1.3.1). Catalysed by alkaline phosphatase: BDP_2181.
7) 7,8-Dihydroneopterin => 6-(Hydroxymethyl)-7,8-dihydropterin. 7,8-Dihydroneopterin <=> Glycolaldehyde + 6-(Hydroxymethyl)-7,8-dihydropterin (R03504, EC 4.1.2.25). Catalysed by dihydroneopterin aldolase / 2-amino-4-hydroxy-6-hydroxymethyldihydropteridine diphosphokinase: BDP_0552.
8) 6-(Hydroxymethyl)-7,8-dihydropterin => 6-Hydroxymethyl-7,8-dihydropterin diphosphate. ATP + 6-(Hydroxymethyl)-7,8-dihydropterin <=> AMP + 6-Hydroxymethyl-7,8-dihydropterin diphosphate (R03503, EC 2.7.6.3). Catalysed by dihydroneopterin aldolase / 2-amino-4-hydroxy-6-hydroxymethyldihydropteridine diphosphokinase: BDP_0552.
9) From the product of step 7: 6-(Hydroxymethyl)-7,8-dihydropterin => Dihydropteroate. 6-(Hydroxymethyl)-7,8-dihydropterin + 4-Aminobenzoate <=> Dihydropteroate + H2O (R03066, EC 2.5.1.15). Catalysed by dihydropteroate synthase: folP (BDP_0551).
10) From the product of step 8: 6-Hydroxymethyl-7,8-dihydropterin diphosphate => Dihydropteroate. 6-Hydroxymethyl-7,8-dihydropterin diphosphate + 4-Aminobenzoate <=> Diphosphate + Dihydropteroate (R03067, EC 2.5.1.15). Catalysed by dihydropteroate synthase: folP.
11) Dihydropteroate => Dihydrofolate. ATP + Dihydropteroate + L-Glutamate <=> ADP + Orthophosphate + Dihydrofolate (R02237, EC 6.3.2.12, 6.3.2.17). Catalysed by dihydrofolate synthase / folylpolyglutamate synthase: folC (BDP_1525).
12) Dihydrofolate <=> Tetrahydrofolate. Tetrahydrofolate + NAD+ <=> Dihydrofolate + NADH + H+ (R00936, EC 1.5.1.3). Catalysed by dihydrofolate reductase: dfrA (BDP_0528). Alternatively: Tetrahydrofolate + NADP+ <=> Dihydrofolate + NADPH + H+ (R00939, EC 1.5.1.3). Catalysed by dihydrofolate reductase: dfrA.

Further reactions:
- Dihydrofolate <=> Folate. Dihydrofolate + NAD+ <=> Folate + NADH + H+ (R02235, EC 1.5.1.3). Catalysed by dihydrofolate reductase: dfrA.
- Folate => Tetrahydrofolate. Tetrahydrofolate + 2 NAD+ <=> Folate + 2 NADH + 2 H+ (R00937, EC 1.5.1.3). Catalysed by dihydrofolate reductase: dfrA.
- Tetrahydrofolate <=> THF-L-glutamate. ATP + Tetrahydrofolate + L-Glutamate <=> ADP + Orthophosphate + THF-L-glutamate (R00942, EC 6.3.2.17). Catalysed by dihydrofolate synthase / folylpolyglutamate synthase: folC.
- Folate => Tetrahydrofolate. Tetrahydrofolate + 2 NADP+ <=> Folate + 2 NADPH + 2 H+ (R00940, EC 1.5.1.3). Catalysed by dihydrofolate reductase: dfrA.
- Dihydrofolate <=> Folate. Dihydrofolate + NADP+ <=> Folate + NADPH + H+ (R02236, EC 1.5.1.3). Catalysed by dihydrofolate reductase: dfrA.
- 7,8-Dihydrobiopterin => Tetrahydrobiopterin. Tetrahydrobiopterin + NADP+ <=> 7,8-Dihydrobiopterin + NADPH + H+ (R11765, EC 1.5.1.3). Catalysed by dihydrofolate reductase: dfrA.
- Chorismate => 4-Amino-4-deoxychorismate. Chorismate + L-Glutamine <=> 4-Amino-4-deoxychorismate + L-Glutamate (R01716, EC 2.6.1.85). Catalysed by para-aminobenzoate synthetase component II: BDP_0037.
- 4-Amino-4-deoxychorismate => 4-Aminobenzoate. 4-Amino-4-deoxychorismate <=> 4-Aminobenzoate + Pyruvate (R05553, EC 4.1.3.38). Catalysed by 4-amino-4-deoxychorismate lyase: BDP_0103.
- THF-polyglutamate <=> THF-polyglutamate. ATP + THF-polyglutamate(n) + L-Glutamate <=> ADP + Orthophosphate + THF-polyglutamate(n+1) (R04241, EC 6.3.2.17). Catalysed by dihydrofolate synthase / folylpolyglutamate synthase: folC.
